Organism: Acidibrevibacterium fodinaquatile G45-3, genome GCF_003352165.1 (Alphaproteobacteria); 1 of 27 orthologous groups of one pathway present.

- PilF, Type IV pilus assembly pilotin PilF, contains TPR repeats (COG3063): DEF76_RS06080 (WP_162800506.1, 498 aa), DEF76_RS18240 (WP_114913511.1, 926 aa)
Not found in this genome: EpsS (COG6003), FimT (COG4970), GspC (COG3031), GspD (COG1450), GspE (COG2804), GspF (COG1459), GspL (COG4972), GspM (COG3166), GspN (COG6001), GspO (COG1989), GspO (COG2165), GspS (COG6002), ComE (COG4796), PulJ (COG4795), PilO (COG3167), FimV (COG3170), PilA (COG4969), PilE (COG4968), PilJ (COG6004), PilT (COG2805), PilV (COG4967), PilW (COG4966), PilX (COG4726), PilY1 (COG3419), PilX2 (COG6006), PilY2 (COG6005)

Pathway or system: Type II secretion/Type IV pili.
